EMBL GEMs Arcanobacterium urinimassiliense Marseille P3248: Cofactor and Prosthetic Group Biosynthesis
Organism: Arcanobacterium urinimassiliense Marseille P3248
83 reactions and 63 genes.
The model file names no subsystems; reactions are grouped by the subsystem or pathway that their identifiers have in BiGG, VMH, KEGG or MetaCyc, so a group may be only a fragment of its pathway.

reaction | equation | compartment | EC | gene rule | PMID
ADCS: 4-amino-4-deoxychorismate synthase | Chorismate + L-Glutamine → 4-amino-4-deoxychorismate + L-Glutamate | cytosol | 2.6.1.85 | - | -
ADCL: 4-aminobenzoate synthase | 4-amino-4-deoxychorismate → 4-Aminobenzoate + H+ + Pyruvate | cytosol | 4.1.3.38 | WP_084789899.1 | -
DXPS: 1-deoxy-D-xylulose 5-phosphate synthase | Glyceraldehyde 3-phosphate + H+ + Pyruvate → CO2 + 1-deoxy-D-xylulose 5-phosphate | cytosol | 2.2.1.7 | WP_073996435.1 | -
DXPRIi: 1-deoxy-D-xylulose reductoisomerase | 1-deoxy-D-xylulose 5-phosphate + H+ + Nicotinamide adenine dinucleotide phosphate - reduced → 2-C-methyl-D-erythritol 4-phosphate + Nicotinamide adenine dinucleotide phosphate | cytosol | 1.1.1.267 | WP_073996162.1 | -
MEPCT: 2-C-methyl-D-erythritol 4-phosphate cytidylyltransferase | 2-C-methyl-D-erythritol 4-phosphate + CTP + H+ → 4-(cytidine 5'-diphospho)-2-C-methyl-D-erythritol + Diphosphate | cytosol | 2.7.7.60 | WP_073995778.1 | -
CDPMEK: 4-(cytidine 5'-diphospho)-2-C-methyl-D-erythritol kinase | 4-(cytidine 5'-diphospho)-2-C-methyl-D-erythritol + ATP → 2-phospho-4-(cytidine 5'-diphospho)-2-C-methyl-D-erythritol + ADP + H+ | cytosol | 2.7.1.148 | WP_073996830.1 | -
MECDPS: 2-C-methyl-D-erythritol 2,4-cyclodiphosphate synthase | 2-phospho-4-(cytidine 5'-diphospho)-2-C-methyl-D-erythritol → 2-C-methyl-D-erythritol 2,4-cyclodiphosphate + CMP | cytosol | 4.6.1.12 | WP_073995779.1 | -
MECDPDH2: 2C-methyl-D-erythritol 2,4 cyclodiphosphate dehydratase | 2-C-methyl-D-erythritol 2,4-cyclodiphosphate + Nicotinamide adenine dinucleotide - reduced → 1-hydroxy-2-methyl-2-(E)-butenyl 4-diphosphate + H2O + Nicotinamide adenine dinucleotide | cytosol | - | WP_073996959.1 | -
DMPPS: 1-hydroxy-2-methyl-2-(E)-butenyl 4-diphosphate reductase (dmpp) | H+ + 1-hydroxy-2-methyl-2-(E)-butenyl 4-diphosphate + Nicotinamide adenine dinucleotide - reduced → Dimethylallyl diphosphate + H2O + Nicotinamide adenine dinucleotide | cytosol | 1.17.1.2 | WP_073996354.1 or WP_084789814.1 | -
DMATT: Dimethylallyltranstransferase | Dimethylallyl diphosphate + Isopentenyl diphosphate → Geranyl diphosphate + Diphosphate | cytosol | 2.5.1.1 | WP_073996476.1 or WP_073996696.1 | -
GRTT: Geranyltranstransferase | Geranyl diphosphate + Isopentenyl diphosphate → Farnesyl diphosphate + Diphosphate | cytosol | 2.5.1.10 | WP_073995956.1 or WP_073996476.1 or WP_073996696.1 | -
OCTDPS: Octaprenyl pyrophosphate synthase | Farnesyl diphosphate + 5 Isopentenyl diphosphate → All-trans-Octaprenyl diphosphate + 5 Diphosphate | cytosol | 2.5.1.90 | WP_073996476.1 or WP_073996696.1 | -
DHNAOT: 1,4-dihydroxy-2-naphthoate octaprenyltransferase | 1,4-Dihydroxy-2-naphthoate + All-trans-Octaprenyl diphosphate → 2-Demethylmenaquinone 8 + CO2 + H+ + Diphosphate | cytosol | - | WP_073996718.1 | -
IPDPS: 1-hydroxy-2-methyl-2-(E)-butenyl 4-diphosphate reductase (ipdp) | H+ + 1-hydroxy-2-methyl-2-(E)-butenyl 4-diphosphate + Nicotinamide adenine dinucleotide - reduced → H2O + Isopentenyl diphosphate + Nicotinamide adenine dinucleotide | cytosol | 1.17.1.2 | WP_073996354.1 or WP_084789814.1 | -
PDX5PS: Pyridoxine 5'-phosphate synthase | 1-deoxy-D-xylulose 5-phosphate + Nicotinamide adenine dinucleotide + O-Phospho-4-hydroxy-L-threonine → CO2 + H+ + 2 H2O + Nicotinamide adenine dinucleotide - reduced + Pyridoxine 5'-phosphate + Phosphate | cytosol | - | - | -
PDX5POi: Pyridoxine 5'-phosphate oxidase | O2 + Pyridoxine 5'-phosphate → Hydrogen peroxide + Pyridoxal 5'-phosphate | cytosol | 1.4.3.5 | WP_073996067.1 | -
PYDXPP: Pyridoxal 5-phosphate phosphatase | H2O + Pyridoxal 5'-phosphate → Phosphate + Pyridoxal | cytosol | 3.1.3.74 | WP_084789995.1 | -
PYDXK: Pyridoxal kinase | ATP + Pyridoxal → ADP + H+ + Pyridoxal 5'-phosphate | cytosol | 2.7.1.35 | - | -
PDXPP: Pyridoxine 5-phosphate phosphatase | H2O + Pyridoxine 5'-phosphate → Phosphate + Pyridoxine | cytosol | 3.1.3.74 | WP_084789995.1 | -
THZPSN: Thiazole phosphate synthesis | ATP + L-Cysteine + 1-deoxy-D-xylulose 5-phosphate + L-Tyrosine → 4-Methyl-5-(2-phosphoethyl)-thiazole + L-Alanine + AMP + CO2 + H+ + H2O + Diphosphate + 4-Hydroxy-benzyl alcohol | cytosol | - | - | -
TMPPP: Thiamine-phosphate diphosphorylase | 2-Methyl-4-amino-5-hydroxymethylpyrimidine diphosphate + 4-Methyl-5-(2-phosphoethyl)-thiazole + H+ → Diphosphate + Thiamin monophosphate | cytosol | 2.5.1.3 | - | -
TMPK: Thiamine-phosphate kinase | ATP + Thiamin monophosphate → ADP + Thiamine diphosphate | cytosol | 2.7.4.16 | WP_073996225.1 | -
OXGDC2: 2-oxoglutarate decarboxylase | 2-Oxoglutarate + H+ + Thiamine diphosphate → CO2 + Succinate semialdehyde-thiamin diphosphate anion | cytosol | 4.1.1.71 | WP_073996714.1 | -
SHCHCS2: 2-succinyl-6-hydroxy-2,4-cyclohexadiene 1-carboxylate synthase | Isochorismate + Succinate semialdehyde-thiamin diphosphate anion → 2-Succinyl-6-hydroxy-2,4-cyclohexadiene-1-carboxylate + Pyruvate + Thiamine diphosphate | cytosol | - | WP_073996714.1 | -
SUCBZS: O-succinylbenzoate-CoA synthase | 2-Succinyl-6-hydroxy-2,4-cyclohexadiene-1-carboxylate → H2O + O-Succinylbenzoate | cytosol | 4.2.1.113 | WP_073996715.1 | -
SUCBZL: O-succinylbenzoate-CoA ligase | ATP + Coenzyme A + O-Succinylbenzoate → AMP + Diphosphate + O-Succinylbenzoyl-CoA | cytosol | 6.2.1.26 | WP_073995969.1 or WP_084789980.1 | -
NPHS: Naphthoate synthase | O-Succinylbenzoyl-CoA → Coenzyme A + 1,4-Dihydroxy-2-naphthoate | cytosol | 4.1.3.36 | WP_073996716.1 | -
TDP: Thiamin pyrophosphatase | H2O + Thiamine diphosphate → H+ + Phosphate + Thiamin monophosphate | cytosol | 3.6.1.15 | WP_073995746.1 | -
DHFS: Dihydrofolate synthase | ATP + Dihydropteroate + L-Glutamate → ADP + 7,8-Dihydrofolate + H+ + Phosphate | cytosol | 6.3.2.17 | WP_073996138.1 | -
DHFR: Dihydrofolate reductase | 7,8-Dihydrofolate + H+ + Nicotinamide adenine dinucleotide phosphate - reduced ⇌ Nicotinamide adenine dinucleotide phosphate + 5,6,7,8-Tetrahydrofolate | cytosol | 1.5.1.3 | WP_073996641.1 | -
GLUTRS: Glutamyl-tRNA synthetase | ATP + L-Glutamate + TRNA (Glu) → AMP + L-Glutamyl-tRNA(Glu) + Diphosphate | cytosol | 6.1.1.24 | WP_073996793.1 | -
GLUTRR: Glutamyl-tRNA reductase | L-Glutamyl-tRNA(Glu) + H+ + Nicotinamide adenine dinucleotide phosphate - reduced → L-Glutamate 1-semialdehyde + Nicotinamide adenine dinucleotide phosphate + TRNA (Glu) | cytosol | 1.2.1.70 | WP_084789785.1 | -
G1SAT: Glutamate-1-semialdehyde aminotransferase | L-Glutamate 1-semialdehyde ⇌ 5-Amino-4-oxopentanoate | cytosol | 5.4.3.8 | WP_073995694.1 or WP_073995916.1 or WP_073996129.1 | -
PPBNGS: Porphobilinogen synthase | 2 5-Amino-4-oxopentanoate → H+ + 2 H2O + Porphobilinogen | cytosol | 4.2.1.24 | WP_073995695.1 | -
HMBS: Hydroxymethylbilane synthase | H2O + 4 Porphobilinogen → Hydroxymethylbilane + 4 Ammonium | cytosol | 4.3.1.8 | WP_073995697.1 | -
UPP3S: Uroporphyrinogen-III synthase | Hydroxymethylbilane → H2O + Uroporphyrinogen III | cytosol | 4.2.1.75 | WP_073996838.1 | -
UPP3MT: Uroporphyrinogen methyltransferase | 2 S-Adenosyl-L-methionine + Uroporphyrinogen III → 2 S-Adenosyl-L-homocysteine + Dihydrosirohydrochlorin + H+ | cytosol | 2.1.1.107 | WP_073996838.1 | -
SHCHD2: Sirohydrochlorin dehydrogenase (NAD) | Dihydrosirohydrochlorin + Nicotinamide adenine dinucleotide → H+ + Nicotinamide adenine dinucleotide - reduced + Sirohydrochlorin | cytosol | 1.3.1.76 | WP_073996838.1 | -
SHCHF: Sirohydrochlorin ferrochelatase | Fe2+ + Sirohydrochlorin → 3 H+ + Siroheme | cytosol | 4.99.1.4 | WP_073996838.1 | -
SHCHD3 | Dihydrosirohydrochlorin + Nicotinamide adenine dinucleotide → H+ + Nicotinamide adenine dinucleotide - reduced + Sirohydrochlorin 2 | cytosol | - | WP_073996838.1 | -
UPPDC1: Uroporphyrinogen decarboxylase (uroporphyrinogen III) | 4 H+ + Uroporphyrinogen III → 4 CO2 + Coproporphyrinogen III | cytosol | 4.1.1.37 | WP_084789784.1 | -
CPPPGO: Coproporphyrinogen oxidase (O2 required) | Coproporphyrinogen III + 2 H+ + O2 → 2 CO2 + 2 H2O + Protoporphyrinogen IX | cytosol | 1.3.3.3 | WP_084789872.1 | -
PPPGO: Protoporphyrinogen oxidase (aerobic) | 1.5 O2 + Protoporphyrinogen IX → 3 H2O + Protoporphyrin | cytosol | 1.3.3.4 | WP_073996674.1 or WP_084789782.1 | -
FCLT: Ferrochelatase | Fe2+ + Protoporphyrin → 2 H+ + Protoheme | cytosol | 4.99.1.1 | WP_073995701.1 or WP_073996231.1 | -
OHPBAT: O-Phospho-4-hydroxy-L-threonine:2-oxoglutarate aminotransferase | L-Glutamate + 2-Oxo-3-hydroxy-4-phosphobutanoate ⇌ 2-Oxoglutarate + O-Phospho-4-hydroxy-L-threonine | cytosol | 2.6.1.52 | WP_073995668.1 | -
4HTHRS: 4-Hydroxy-L-threonine synthase | H2O + O-Phospho-4-hydroxy-L-threonine → 4-Hydroxy-L-threonine + Phosphate | cytosol | 4.2.3.1 | WP_073996679.1 | -
4HTHRK: 4-Hydroxy-L-threonine kinase | 4-Hydroxy-L-threonine + ATP → ADP + H+ + O-Phospho-4-hydroxy-L-threonine | cytosol | 2.7.1 | - | -
AMPMS: 4-amino-2-methyl-5-phosphomethylpyrimidine synthetase | 5-amino-1-(5-phospho-D-ribosyl)imidazole + H2O → 4-Amino-2-methyl-5-phosphomethylpyrimidine + 2 Formate + 4 H+ | cytosol | - | - | -
PMPK: Phosphomethylpyrimidine kinase | 4-Amino-2-methyl-5-phosphomethylpyrimidine + ATP → 2-Methyl-4-amino-5-hydroxymethylpyrimidine diphosphate + ADP | cytosol | 2.7.4.7 | WP_073995884.1 | -
2MAHMP: 2-Methyl-4-amino-5-hydroxymethylpyrimidine diphosphatase | 2-Methyl-4-amino-5-hydroxymethylpyrimidine diphosphate + H2O → 4-Amino-2-methyl-5-phosphomethylpyrimidine + H+ + Phosphate | cytosol | - | WP_073995746.1 or WP_084789995.1 | -
DB4PS: 3,4-Dihydroxy-2-butanone-4-phosphate synthase | D-Ribulose 5-phosphate → 3,4-dihydroxy-2-butanone 4-phosphate + Formate + H+ | cytosol | 4.1.99.12 | WP_073996510.1 | -
RBFSa: Riboflavin synthase | 4-(1-D-Ribitylamino)-5-aminouracil + 3,4-dihydroxy-2-butanone 4-phosphate → 6,7-Dimethyl-8-(1-D-ribityl)lumazine + 2 H2O + Phosphate | cytosol | 2.5.1.78 | WP_073996509.1 or (WP_073996509.1 and WP_073996511.1) | -
RBFSb: Riboflavin synthase | 2 6,7-Dimethyl-8-(1-D-ribityl)lumazine → 4-(1-D-Ribitylamino)-5-aminouracil + Riboflavin | cytosol | 2.5.1.9 | WP_073996511.1 or (WP_073996509.1 and WP_073996511.1) | -
RBFK: Riboflavin kinase | ATP + Riboflavin → ADP + FMN + H+ | cytosol | 2.7.1.26 | WP_073996171.1 | -
FMNAT: FMN adenylyltransferase | ATP + FMN + H+ → Flavin adenine dinucleotide oxidized + Diphosphate | cytosol | 2.7.7.2 | WP_073996171.1 | -
FMNRx: FMN reductase | FMN + H+ + Nicotinamide adenine dinucleotide - reduced → Reduced FMN + Nicotinamide adenine dinucleotide | cytosol | 1.5.1.42 | WP_073996006.1 or WP_073996112.1 | -
E4PD: Erythrose 4-phosphate dehydrogenase | D-Erythrose 4-phosphate + H2O + Nicotinamide adenine dinucleotide ⇌ 4-Phospho-D-erythronate + 2 H+ + Nicotinamide adenine dinucleotide - reduced | cytosol | 1.2.1.72 | - | -
PERD: Erythronate 4-phosphate (4per) dehydrogenase | 4-Phospho-D-erythronate + Nicotinamide adenine dinucleotide ⇌ H+ + Nicotinamide adenine dinucleotide - reduced + 2-Oxo-3-hydroxy-4-phosphobutanoate | cytosol | 1.1.1.290 | - | -
GTPCI: GTP cyclohydrolase I | GTP + H2O → 2-Amino-4-hydroxy-6-(erythro-1,2,3-trihydroxypropyl)dihydropteridine triphosphate + Formate + H+ | cytosol | 3.5.4.16 | WP_073996735.1 | -
DNTPPA: Dihydroneopterin triphosphate pyrophosphatase | 2-Amino-4-hydroxy-6-(erythro-1,2,3-trihydroxypropyl)dihydropteridine triphosphate + H2O → Dihydroneopterin monophosphate + H+ + Diphosphate | cytosol | 3.6.1.67 | WP_073996338.1 or WP_073996600.1 | -
DNMPPA: Dihydroneopterin monophosphate dephosphorylase | Dihydroneopterin monophosphate + H2O → Dihydroneopterin + Phosphate | cytosol | 3.6.1.- | WP_073996600.1 | -
GTPCII2: GTP cyclohydrolase II (25drapp) | GTP + 3 H2O → 2,5-Diamino-6-(ribosylamino)-4-(3H)-pyrimidinone 5'-phosphate + Formate + 2 H+ + Diphosphate | cytosol | 3.5.4.25 | WP_073996510.1 | -
DHPPDA2: Diaminohydroxyphosphoribosylaminopryrimidine deaminase (25drapp) | 2,5-Diamino-6-(ribosylamino)-4-(3H)-pyrimidinone 5'-phosphate + H+ + H2O → 5-Amino-6-(5'-phosphoribosylamino)uracil + Ammonium | cytosol | 3.5.4.26 | WP_084790060.1 | -
APRAUR: 5-amino-6-(5-phosphoribosylamino)uracil reductase | 5-Amino-6-(5'-phosphoribosylamino)uracil + H+ + Nicotinamide adenine dinucleotide phosphate - reduced → 5-Amino-6-(5'-phosphoribitylamino)uracil + Nicotinamide adenine dinucleotide phosphate | cytosol | 1.1.1.193 | WP_084790060.1 | -
PMDPHT: Pyrimidine phosphatase | 5-Amino-6-(5'-phosphoribitylamino)uracil + H2O → 4-(1-D-Ribitylamino)-5-aminouracil + Phosphate | cytosol | 3.1.3.- | - | -
GTPDPK: GTP diphosphokinase | ATP + GTP → AMP + Guanosine 3'-diphosphate 5'-triphosphate + H+ | cytosol | 2.7.6.5 | WP_084789906.1 | -
GDPTPDP: Guanosine 3'-diphosphate 5'-triphosphate 3'-diphosphatase | Guanosine 3'-diphosphate 5'-triphosphate + H2O → GTP + Diphosphate | cytosol | 3.1.7.2 | - | -
HETZK: Hydroxyethylthiazole kinase | 4-Methyl-5-(2-hydroxyethyl)-thiazole + ATP → 4-Methyl-5-(2-phosphoethyl)-thiazole + ADP + H+ | cytosol | 2.7.1.50 | - | -
HMPK1: Hydroxymethylpyrimidine kinase (ATP) | 4-Amino-5-hydroxymethyl-2-methylpyrimidine + ATP → 4-Amino-2-methyl-5-phosphomethylpyrimidine + ADP + H+ | cytosol | 2.7.1.49 | WP_073995884.1 | -
ICHORS: Isochorismate synthase | Chorismate ⇌ Isochorismate | cytosol | 5.4.4.2 | WP_084789979.1 | -
MOHMT: 3-methyl-2-oxobutanoate hydroxymethyltransferase | 3-Methyl-2-oxobutanoate + H2O + 5,10-Methylenetetrahydrofolate → 2-Dehydropantoate + 5,6,7,8-Tetrahydrofolate | cytosol | 2.1.2.11 | - | -
DPR: 2-dehydropantoate 2-reductase | 2-Dehydropantoate + H+ + Nicotinamide adenine dinucleotide phosphate - reduced → Nicotinamide adenine dinucleotide phosphate + (R)-Pantoate | cytosol | 1.1.1.169 | - | -
PANTS: Pantothenate synthase | Beta-Alanine + ATP + (R)-Pantoate → AMP + H+ + (R)-Pantothenate + Diphosphate | cytosol | 6.3.2.1 | WP_073996729.1 | -
PNTK: Pantothenate kinase | ATP + (R)-Pantothenate → D-4'-Phosphopantothenate + ADP + H+ | cytosol | 2.7.1.33 | WP_073996066.1 | -
PPNCL2: Phosphopantothenate-cysteine ligase | D-4'-Phosphopantothenate + CTP + L-Cysteine → N-((R)-4-Phosphopantothenoyl)-L-cysteine + CMP + H+ + Diphosphate | cytosol | 6.3.2.5 | WP_084789895.1 | -
PPCDC: Phosphopantothenoylcysteine decarboxylase | N-((R)-4-Phosphopantothenoyl)-L-cysteine + H+ → CO2 + Pantetheine 4'-phosphate | cytosol | 4.1.1.36 | WP_084789895.1 | -
PTPATi: Pantetheine-phosphate adenylyltransferase | ATP + H+ + Pantetheine 4'-phosphate → Dephospho-CoA + Diphosphate | cytosol | 2.7.7.3 | WP_073996546.1 | -
DPCOAK: Dephospho-CoA kinase | ATP + Dephospho-CoA → ADP + Coenzyme A + H+ | cytosol | 2.7.1.24 | WP_073996355.1 | -
NADDP: NAD diphosphatase | H2O + Nicotinamide adenine dinucleotide → AMP + 2 H+ + NMN | cytosol | 3.6.1.9 | WP_073996653.1 or WP_084789955.1 | -
NMNAT: Nicotinamide-nucleotide adenylyltransferase | ATP + H+ + NMN → Nicotinamide adenine dinucleotide + Diphosphate | cytosol | 2.7.7.18 | - | -
NADK: NAD kinase | ATP + Nicotinamide adenine dinucleotide → ADP + H+ + Nicotinamide adenine dinucleotide phosphate | cytosol | 2.7.1.23 | WP_073996309.1 | -
NADS1: NAD synthase (nh3) | ATP + Deamino-NAD+ + Ammonium → AMP + H+ + Nicotinamide adenine dinucleotide + Diphosphate | cytosol | 6.3.1.5 | WP_073995914.1 | -
NNAM: Nicotinamidase | H2O + Nicotinamide → Nicotinate + Ammonium | cytosol | 3.5.1.19 | WP_073996837.1 | -